Protein modification > lipidation > glycophosphatidylinositol (GPI) anchor addition > GPI transamidase complex > component GAA1
Cucumis sativus, MapMan bin assignment (MapMan store resource 536)

Identifier: 18.3.4.2.5
Parent bin: Protein modification > lipidation > glycophosphatidylinositol (GPI) anchor addition > GPI transamidase complex

Genes assigned to this bin (1):
- csav3_5g027130
